One subsystem of Path2Models BMID000000141064, a genome-scale metabolic model of Pectobacterium wasabiae (strain WPP163): 2 reactions and 2 genes.
The model assigns no subsystems; reactions are grouped by the KEGG pathway of their KEGG reaction, so a group may be only a fragment of its pathway. Arrows are two-way because the pipeline did not curate directions.

1. Linoleoyl-CoA,hydrogen-donor:oxygen oxidoreductase, EC 1.14.19.-, 1.14.19.3
   2 H2O + gamma-linolenate + an oxidized electron acceptor <=> AH2 + linoleate + dioxygen  (intracellular)
   Genes: Pecwa_4416
   KEGG R07063

2. Phosphatidylcholine 2-acylhydrolase, EC 3.1.1.4
   linoleate + 1-acylglycerophosphocholine <=> a 1,2-diacyl-sn-glycero-3-phosphocholine + H2O  (intracellular)
   Genes: Pecwa_4155
   KEGG R07064

Genes: Pecwa_4155, Pecwa_4416

Subsystem: Linoleic acid metabolism